One subsystem of AGORA2 Enterococcus massiliensis DSM 100308, a genome-scale metabolic model of Enterococcus massiliensis DSM 100308, version 2.01: 14 reactions and 11 genes.

1. dihydrofolate synthase, EC 6.3.2.12
   ATP + Dihydropteroate + L-glutamate -> ADP + 7,8-Dihydrofolate + H+ + phosphate  (cytosol)
   Genes: BN1875_RS09920 and BN1875_RS09920

2. dihydrofolate reductase, EC 1.5.1.3
   7,8-Dihydrofolate + NADP+ <-> Folate + NADPH  (cytosol)
   Genes: BN1875_RS10645 or BN1875_RS11740

3. Dihydrofolate Reductase, EC 1.5.1.3
   7,8-Dihydrofolate + H+ + NADPH <-> NADP+ + 5,6,7,8-Tetrahydrofolate  (cytosol)
   Genes: BN1875_RS11740 or BN1875_RS10645

4. TetrahydrofolateL-glutamate gamma-ligase (ADP-forming), EC 6.3.2.17
   ATP + L-glutamate + 5,6,7,8-Tetrahydrofolate -> ADP + H+ + phosphate + Tetrahydrofolyl-[Glu](2)  (cytosol)
   Genes: BN1875_RS09920

5. Formate-Tetrahydrofolate Ligase, EC 6.3.2.17
   ATP + Formate + 5,6,7,8-Tetrahydrofolate -> 10-Formyltetrahydrofolate + ADP + phosphate  (cytosol)
   Genes: BN1875_RS12920

6. Folylpolyglutamate Synthetase (10Fthf), EC 6.3.2.17
   10-Formyltetrahydrofolate + ATP + 4 L-glutamate -> 10-formyltetrahydrofolate-[Glu](5) + ADP + 3 H2O + H+ + phosphate  (cytosol)
   Genes: BN1875_RS09920 and BN1875_RS09920

7. Methenyltetrahydrofolate Cyclohydrolase, EC 3.5.4.9
   H2O + 5,10-Methenyltetrahydrofolate <-> 10-Formyltetrahydrofolate + H+  (cytosol)
   Genes: BN1875_RS10915

8. rxn03005
   N2-Formyl-N1-(5-phospho-D-ribosyl)glycinamide + 2 H+ + 5,6,7,8-Tetrahydrofolate <-> N1-(5-Phospho-D-ribosyl)glycinamide + H2O + 5,10-Methenyltetrahydrofolate  (cytosol)
   Genes: BN1875_RS12075

9. aminomethyltransferase
   5-formyltetrahydrofolate(2-) + H+ <-> H2O + 5,10-Methenyltetrahydrofolate  (cytosol)
   Genes: BN1875_RS08150

10. Methylenetetrahydrofolate Dehydrogenase (NADP), EC 1.5.1.5
   5,10-Methylenetetrahydrofolate + NADP+ <-> 5,10-Methenyltetrahydrofolate + NADPH  (cytosol)
   Genes: BN1875_RS10915

11. 5-Formethyltetrahydrofolate Cyclo-Ligase, EC 6.3.3.2
   5-formyltetrahydrofolate(2-) + ATP -> ADP + 5,10-Methenyltetrahydrofolate + phosphate  (cytosol)
   Genes: BN1875_RS01500

12. methylenetetrahydrofolate reductase NADPH2, EC 1.5.1.20
   5-Methyltetrahydrofolate + NADP+ <-> 2 H+ + 5,10-Methylenetetrahydrofolate + NADPH  (cytosol)
   Genes: BN1875_RS10070

13. 2-Amino-4-Hydroxy-6- (Erythro-1, 2, 3-Trihydroxypropyl) Dihydropteridine Triphosphate 7, 8-8, 9-Dihydrolase, EC 3.5.4.16
   7,8-dihydroneopterin 3-triphosphate(4-) + H2O -> 2,5-Diamino-6-(5-triphosphoryl-3,4-trihydroxy-2-oxopentyl)- amino-4-oxopyrimidine  (cytosol)
   Genes: BN1875_RS12285

14. GTP 7, 8-8, 9-Dihydrolase, EC 3.5.4.16
   2,5-Diaminopyrimidine nucleoside triphosphate -> 2,5-Diamino-6-(5-triphosphoryl-3,4-trihydroxy-2-oxopentyl)- amino-4-oxopyrimidine  (cytosol)
   Genes: BN1875_RS04875

Subsystem: Folate metabolism